MapMan bin: Coenzyme metabolism > iron-sulfur cluster assembly machinery > plastidial SUF system > assembly phase > SUF-SE sulfur transfer complex > cysteine desulfurase activator component SUF-E2/3
Species: Actinidia chinensis
Database: MapMan bin assignment (PLAZA 5.0)
Identifier: 7.11.1.1.2.3
Parent bin: Coenzyme metabolism > iron-sulfur cluster assembly machinery > plastidial SUF system > assembly phase > SUF-SE sulfur transfer complex

Genes assigned to this bin (2):
- Actinidia08964
- Actinidia15105
